A KEGG organism pathway
Organism: Haloprofundus sp. MHR1 (Prokaryotes > Archaea > Methanobacteriota > Haloprofundus)
Derived from the reference map by orthology, which does not show that the pathway is active here.

Reactions:
  L-Tyrosine <=> 3-(4-Hydroxyphenyl)pyruvate. L-Tyrosine + 2-Oxoglutarate <=> 3-(4-Hydroxyphenyl)pyruvate + L-Glutamate (R00734, EC 2.6.1.1, 2.6.1.9). Catalysed by aspartate aminotransferase: FCF25_00715, FCF25_12675, FCF25_14975; histidinol-phosphate aminotransferase: FCF25_13085.
  L-Tyrosine => Tyramine. L-Tyrosine <=> Tyramine + CO2 (R00736, EC 4.1.1.25). Catalysed by tyrosine decarboxylase / aspartate 1-decarboxylase: mfnA (FCF25_10535).
  Succinate semialdehyde => Succinate. Succinate semialdehyde + NAD+ + H2O <=> Succinate + NADH + H+ (R00713, EC 1.2.1.16). Catalysed by succinate-semialdehyde dehydrogenase / glutarate-semialdehyde dehydrogenase: FCF25_14700.
  Succinate semialdehyde => Succinate. Succinate semialdehyde + NADP+ + H2O <=> Succinate + NADPH + H+ (R00714, EC 1.2.1.16, 1.2.1.79). Catalysed by succinate-semialdehyde dehydrogenase / glutarate-semialdehyde dehydrogenase: FCF25_14700.

Name of this pathway: Tyrosine metabolism - Haloprofundus sp. MHR1
KEGG pathway halm00350
Class: Metabolism > Amino acid metabolism
